traumatin and (Z)-3-hexen-1-yl acetate biosynthesis

Organism: Arabidopsis thaliana Ler
Source: LerCyc enzyme list, placed on PMN pathways by enzyme name (computationally predicted pathway/genome database)

Steps:
1. dioxygen + α-linolenate => 13(S)-HPOTE (EC 1.13.11.12; RXN-1321)
   enzyme: linolenate 13S-lipoxygenase, encoded by GENE-AXX17_AT1G61500, GENE-AXX17_AT1G18290, GENE-AXX17_AT1G18300, GENE-AXX17_AT3G38990, GENE-AXX17_AT1G66690
2. 13(S)-HPOTE => (9Z)-12-oxo-dodec-9-enoate + (Z)-3-hexanal (EC 4.2.1.M19, 4.2.1.M17; RXN-1345)
   enzyme: 13-HPOTE lyase, encoded by GENE-AXX17_AT4G18020
3. (Z)-3-hexanal => (E)-2-hexenal (RXN-1346; spontaneous)
4. (E)-2-hexenal + NADPH + H+ => (E)-2-hexenol + NADP+ (EC 1.1.1.2; RXN-12299)
   enzyme: trans-2-hexenal reductase, encoded by GENE-AXX17_AT2G19820, GENE-AXX17_AT5G61950, GENE-AXX17_AT3G03390, GENE-AXX17_AT5G17980, GENE-AXX17_AT1G49360, GENE-AXX17_AT4G14860, GENE-AXX17_AT3G48250, GENE-AXX17_AT2G34600, GENE-AXX17_AT3G04770, GENE-AXX17_AT3G03410, GENE-AXX17_AT2G34620
5. (Z)-3-hexanal + NADH + H+ => (Z)-hex-3-en-ol + NAD+ (RXN-1347)
   no enzyme is linked to this step in the database
   follows step 2
6. acetyl-CoA + (Z)-hex-3-en-ol => (3Z)-hex-3-en-1-yl acetate + coenzyme A (EC 2.3.1.195; RXN-11852)
   enzyme: (Z)-3-hexen-1-ol acetyltransferase, encoded by GENE-AXX17_AT5G17240, GENE-AXX17_AT3G02840, GENE-AXX17_AT5G17250
7. linoleate + dioxygen => (13S)-HPODE (EC 1.13.11.12; LIPOXYGENASE-RXN)
   enzyme: linoleate 13S-lipoxygenase, encoded by GENE-AXX17_AT1G61500, GENE-AXX17_AT1G18290, GENE-AXX17_AT1G18300, GENE-AXX17_AT3G38990, GENE-AXX17_AT1G66690
8. (13S)-HPODE => (9Z)-12-oxo-dodec-9-enoate + 1-hexanal (EC 4.2.1.M19, 4.2.1.M17; HYDROHEX-RXN)
   enzyme: 13-HPODE lyase, encoded by GENE-AXX17_AT4G18020
9. (9Z)-12-oxo-dodec-9-enoate => traumatin (RXN-1349)
   no enzyme is linked to this step in the database
   follows step 2

Genes (20): GENE-AXX17_AT1G61500, GENE-AXX17_AT1G18290, GENE-AXX17_AT1G18300, GENE-AXX17_AT3G38990, GENE-AXX17_AT1G66690, GENE-AXX17_AT4G18020, GENE-AXX17_AT2G19820, GENE-AXX17_AT5G61950, GENE-AXX17_AT3G03390, GENE-AXX17_AT5G17980, GENE-AXX17_AT1G49360, GENE-AXX17_AT4G14860, GENE-AXX17_AT3G48250, GENE-AXX17_AT2G34600, GENE-AXX17_AT3G04770, GENE-AXX17_AT3G03410, GENE-AXX17_AT2G34620, GENE-AXX17_AT5G17240, GENE-AXX17_AT3G02840, GENE-AXX17_AT5G17250

Identifier: PWY-5410
Synonyms: 13-lipoxygenase and 13-hydroperoxide lyase pathway; 13-LOX and 13-HPL pathway
Pathway class: Fatty Acid Derivative Biosynthesis
Evidence in the reference record: experimental
References: PMID 1221977, 11828481, 7567995, 9701595

Summary (from the reference record of this pathway):
Lipoxygenases (LOX) are ubiquitous enzymes in eukaryotes. Depending on the positional specificities, they are further classified as 9-LOX and 13-LOX, converting poly unsaturated fatty acids to 9-hydroperoxides and 13-hydroperoxides, respectively. In plants, most reported LOXs are 13-LOXs, which is important in the biosynthesis of the plant hormone jasmonic acid (jasmonic acid biosynthesis). The hydroperoxide intermediates can be converted to aldehydes and oxoacids by hydroperoxide lyases (HPL). HPLs are divided into two groups, 9-HPL and 13-HPL, depending on their substrate preferences, either being 9-hydroperoxides, or 13-hydroperoxides. 13-HPL activity has been detected in many plants. It leads to the biosynthesis of the regulatory molecule traumatin (12-oxo-trans-10-dodecenoate). In addition, the aldehydes and alcohols produced by 13-HPL give the flavors and tastes to plants, such as the cucumber odor.
